Citrate cycle (TCA cycle) - Corynebacterium epidermidicanis
KEGG pathway cei00020
Organism: Corynebacterium epidermidicanis (Prokaryotes > Bacteria > Actinomycetota > Corynebacterium)
Projected from a reference pathway through KEGG orthologs, so not all of it need apply to this organism.
Class: Metabolism > Carbohydrate metabolism

The citrate cycle (TCA cycle, Krebs cycle) is an important aerobic pathway for the final steps of the oxidation of carbohydrates and fatty acids. The cycle starts with acetyl-CoA, the activated form of acetate, derived from glycolysis and pyruvate oxidation for carbohydrates and from beta oxidation of fatty acids. The two-carbon acetyl group in acetyl-CoA is transferred to the four-carbon compound of oxaloacetate to form the six-carbon compound of citrate. In a series of reactions two carbons in citrate are oxidized to CO2 and the reaction pathway supplies NADH for use in the oxidative phosphorylation and other metabolic processes. The pathway also supplies important precursor metabolites including 2-oxoglutarate. At the end of the cycle the remaining four-carbon part is transformed back to oxaloacetate. According to the genome sequence data, many organisms seem to lack genes for the full cycle, but contain genes for specific segments.

[Citrate cycle (TCA cycle, Krebs cycle) (module M00009, complete in this genome)]
1. Acetyl-CoA + Oxaloacetate <=> Citrate. Citrate + CoA <=> Acetyl-CoA + H2O + Oxaloacetate (R00351, EC 2.3.3.1). Catalysed by citrate synthase: gltA (CEPID_03695).
2. Citrate <=> Isocitrate. Citrate <=> cis-Aconitate + H2O (R01325, EC 4.2.1.3). Catalysed by aconitate hydratase: acn (CEPID_06610). Then: Isocitrate <=> cis-Aconitate + H2O (R01900, EC 4.2.1.3). Catalysed by aconitate hydratase: acn. Alternatively: Citrate <=> Isocitrate (R01324, EC 4.2.1.3). Catalysed by aconitate hydratase: acn.
3. Isocitrate => 2-Oxoglutarate. Isocitrate + NADP+ <=> Oxalosuccinate + NADPH + H+ (R01899, EC 1.1.1.42). Catalysed by isocitrate dehydrogenase: icd (CEPID_02740). Then: Oxalosuccinate <=> 2-Oxoglutarate + CO2 (R00268, EC 1.1.1.42). Catalysed by isocitrate dehydrogenase: icd. Alternatively: Isocitrate + NADP+ <=> 2-Oxoglutarate + CO2 + NADPH + H+ (R00267, EC 1.1.1.42). Catalysed by isocitrate dehydrogenase: icd.
4. 2-Oxoglutarate + Enzyme N6-(lipoyl)lysine => [Dihydrolipoyllysine-residue succinyltransferase] S-succinyldihydrolipoyllysine. 2-Oxoglutarate + Thiamin diphosphate <=> 3-Carboxy-1-hydroxypropyl-ThPP + CO2 (R00621, EC 1.2.4.2). Catalysed by multifunctional 2-oxoglutarate metabolism enzyme: odhA (CEPID_04830). Then: 3-Carboxy-1-hydroxypropyl-ThPP + Enzyme N6-(lipoyl)lysine <=> [Dihydrolipoyllysine-residue succinyltransferase] S-succinyldihydrolipoyllysine + Thiamin diphosphate (R03316, EC 1.2.4.2). Catalysed by multifunctional 2-oxoglutarate metabolism enzyme: odhA. Alternatively: 2-Oxoglutarate + Enzyme N6-(lipoyl)lysine <=> [Dihydrolipoyllysine-residue succinyltransferase] S-succinyldihydrolipoyllysine + CO2 (R01700, EC 1.2.4.2). Catalysed by multifunctional 2-oxoglutarate metabolism enzyme: odhA.
5. [Dihydrolipoyllysine-residue succinyltransferase] S-succinyldihydrolipoyllysine <=> Succinyl-CoA + Enzyme N6-(dihydrolipoyl)lysine. Succinyl-CoA + Enzyme N6-(dihydrolipoyl)lysine <=> CoA + [Dihydrolipoyllysine-residue succinyltransferase] S-succinyldihydrolipoyllysine (R02570, EC 2.3.1.61). Catalysed by multifunctional 2-oxoglutarate metabolism enzyme: odhA.
6. Enzyme N6-(dihydrolipoyl)lysine <=> Enzyme N6-(lipoyl)lysine. Enzyme N6-(dihydrolipoyl)lysine + NAD+ <=> Enzyme N6-(lipoyl)lysine + NADH + H+ (R07618, EC 1.8.1.4). Catalysed by dihydrolipoyl dehydrogenase: lpd (CEPID_11240).
7. Succinyl-CoA <=> Succinate. ATP + Succinate + CoA <=> ADP + Orthophosphate + Succinyl-CoA (R00405, EC 6.2.1.5). Catalysed by succinyl-CoA synthetase alpha subunit: sucD (CEPID_00430); succinyl-CoA synthetase beta subunit: sucC (CEPID_00425). Alternatively: Succinyl-CoA + Acetate <=> Acetyl-CoA + Succinate (R10343, EC 2.8.3.18). Catalysed by succinyl-CoA:acetate CoA-transferase: cat1 (CEPID_10335).
8. Succinate <=> Fumarate. Quinone + Succinate <=> Hydroquinone + Fumarate (R02164, EC 1.3.5.1). Catalysed by succinate dehydrogenase flavoprotein subunit: sdhA (CEPID_11225); succinate dehydrogenase iron-sulfur subunit: CEPID_11220; succinate dehydrogenase cytochrome b subunit: sdhC (CEPID_11230).
9. Fumarate <=> (S)-Malate. (S)-Malate <=> Fumarate + H2O (R01082, EC 4.2.1.2). Catalysed by fumarate hydratase, class II: fumC (CEPID_04485).
10. (S)-Malate => Oxaloacetate. (S)-Malate + NAD+ <=> Oxaloacetate + NADH + H+ (R00342, EC 1.1.1.37). Catalysed by malate dehydrogenase: mdh (CEPID_09730). Alternatively: (S)-Malate + Quinone <=> Oxaloacetate + Hydroquinone (R00361, EC 1.1.5.4). Catalysed by malate dehydrogenase (quinone): mqo (CEPID_07705).

[Pyruvate oxidation, pyruvate => acetyl-CoA (module M00307, complete in this genome)]
1. Pyruvate + Thiamin diphosphate => 2-(alpha-Hydroxyethyl)thiamine diphosphate. Pyruvate + Thiamin diphosphate <=> 2-(alpha-Hydroxyethyl)thiamine diphosphate + CO2 (R00014, EC 1.2.4.1). Catalysed by pyruvate dehydrogenase E1 component: aceE (CEPID_08810).
2. 2-(alpha-Hydroxyethyl)thiamine diphosphate + Enzyme N6-(lipoyl)lysine <=> [Dihydrolipoyllysine-residue acetyltransferase] S-acetyldihydrolipoyllysine + Thiamin diphosphate (R03270, EC 1.2.4.1). Catalysed by pyruvate dehydrogenase E1 component: aceE.
3. [Dihydrolipoyllysine-residue acetyltransferase] S-acetyldihydrolipoyllysine <=> Acetyl-CoA + Enzyme N6-(dihydrolipoyl)lysine. Acetyl-CoA + Enzyme N6-(dihydrolipoyl)lysine <=> CoA + [Dihydrolipoyllysine-residue acetyltransferase] S-acetyldihydrolipoyllysine (R02569, EC 2.3.1.12). Catalysed by pyruvate dehydrogenase E2 component (dihydrolipoyllysine-residue acetyltransferase): aceF (CEPID_08560).
* Alternative to steps 1-3: Pyruvate => Acetyl-CoA. Pyruvate + CoA + NAD+ <=> Acetyl-CoA + CO2 + NADH + H+ (R00209, EC 1.2.1.104). Catalysed by pyruvate dehydrogenase E1 component: aceE; dihydrolipoyl dehydrogenase: lpd; pyruvate dehydrogenase E2 component (dihydrolipoyllysine-residue acetyltransferase): aceF.
4. Enzyme N6-(dihydrolipoyl)lysine <=> Enzyme N6-(lipoyl)lysine. Reaction R07618 (lpd), as in step 6 of module M00009.

[Further reactions]
* Oxaloacetate => Phosphoenolpyruvate. GTP + Oxaloacetate <=> GDP + Phosphoenolpyruvate + CO2 (R00431, EC 4.1.1.32). Catalysed by phosphoenolpyruvate carboxykinase (GTP): pckG (CEPID_11570).
* Oxaloacetate => Phosphoenolpyruvate. ITP + Oxaloacetate <=> IDP + Phosphoenolpyruvate + CO2 (R00726, EC 4.1.1.32). Catalysed by phosphoenolpyruvate carboxykinase (GTP): pckG.
* Pyruvate => Oxaloacetate. ATP + Pyruvate + HCO3- <=> ADP + Orthophosphate + Oxaloacetate (R00344, EC 6.4.1.1). Catalysed by pyruvate carboxylase: CEPID_02845.

[Compounds on the reference map, across all species]
Pyruvate; Acetyl-CoA; 2-Oxoglutarate; Oxaloacetate; Succinate; Thiamin diphosphate; Phosphoenolpyruvate; Succinyl-CoA; Fumarate; (S)-Malate; Citrate; Isocitrate; cis-Aconitate; 2-(alpha-Hydroxyethyl)thiamine diphosphate; Oxalosuccinate; 3-Carboxy-1-hydroxypropyl-ThPP; Enzyme N6-(lipoyl)lysine; Enzyme N6-(dihydrolipoyl)lysine; [Dihydrolipoyllysine-residue succinyltransferase] S-succinyldihydrolipoyllysine; [Dihydrolipoyllysine-residue acetyltransferase] S-acetyldihydrolipoyllysine

[Modules complete in this genome]
* Citrate cycle, first carbon oxidation, oxaloacetate => 2-oxoglutarate (M00010)
* Citrate cycle, second carbon oxidation, 2-oxoglutarate => oxaloacetate (M00011)
* Gluconeogenesis, oxaloacetate => fructose-6P (M00003)
* Citrate cycle (TCA cycle, Krebs cycle) (M00009)
* Pyruvate oxidation, pyruvate => acetyl-CoA (M00307)

[Related pathways]
* Glycolysis / Gluconeogenesis; Fatty acid biosynthesis; Fatty acid degradation; Oxidative phosphorylation; Arginine biosynthesis; Alanine, aspartate and glutamate metabolism; Valine, leucine and isoleucine degradation; Tyrosine metabolism; D-Amino acid metabolism; Glyoxylate and dicarboxylate metabolism
